MapMan bin: Cytoskeleton organisation > microfilament network > actin polymerisation > Arp2/3 actin polymerization initiation complex > component ArpC1
Species: Beta vulgaris
Database: MapMan bin assignment (PLAZA 5.0)
Identifier: 20.2.2.1.3
Parent bin: Cytoskeleton organisation > microfilament network > actin polymerisation > Arp2/3 actin polymerization initiation complex

Genes assigned to this bin (1):
- EL10Ac9g21025
